Organism: Lactuca sativa
Source: MapMan bin assignment (PLAZA 5.0)

Genes assigned to this bin (4):
Lsat_1_v5_gn_1_5401, Lsat_1_v5_gn_3_73520, Lsat_1_v5_gn_8_71180, Lsat_1_v5_gn_9_42620

MapMan bin: Cytoskeleton organisation > microfilament network > actin polymerisation > actin capping protein heterodimer > component beta
Identifier: 20.2.2.7.2
Parent bin: Cytoskeleton organisation > microfilament network > actin polymerisation > actin capping protein heterodimer
